# RNA biosynthesis > transcriptional regulation > transcription factor (ELF3)

Organism: Chara braunii
Source: MapMan bin assignment (PLAZA 5.0)

Genes assigned to this bin (1):
- CBR_g6559

Identifier: 15.5.27
Parent bin: RNA biosynthesis > transcriptional regulation
